Phosphatidylethanolamine biosynthesis in Aliikangiella coralliicola

Class: Phospholipid metabolism. Proteins placed by automatic annotation (unreviewed entries).

Sub-pathway: phosphatidylethanolamine from CDP-diacylglycerol
Step 2 of 2: phosphatidylserine decarboxylase (EC 4.1.1.65). Genes: psd (FLL46_14275, A0A545UBX8)
  a 1,2-diacyl-sn-glycero-3-phospho-L-serine + H(+) = a 1,2-diacyl-sn-glycero-3-phosphoethanolamine + CO2 [RHEA:20828]
